Pentose phosphate pathway - Paenibacillus xylanexedens
KEGG pathway pxl00030
Organism: Paenibacillus xylanexedens (Prokaryotes > Bacteria > Bacilli > Paenibacillus)
Projected from a reference pathway through KEGG orthologs, so not all of it need apply to this organism.
Class: Metabolism > Carbohydrate metabolism

Pentose phosphate pathway, oxidative phase, glucose-6P => ribulose-5P (module M00006, complete in this genome):
1. beta-D-Glucose 6-phosphate => D-Glucono-1,5-lactone 6-phosphate. beta-D-Glucose 6-phosphate + NADP+ <=> D-Glucono-1,5-lactone 6-phosphate + NADPH + H+ (R02736, EC 1.1.1.363, 1.1.1.49). Catalysed by glucose-6-phosphate 1-dehydrogenase: BS614_21805, BS614_28640, BS614_28840. Alternatively: beta-D-Glucose 6-phosphate + NAD+ <=> D-Glucono-1,5-lactone 6-phosphate + NADH + H+ (R10907, EC 1.1.1.363). Catalysed by glucose-6-phosphate 1-dehydrogenase: BS614_21805, BS614_28640, BS614_28840.
2. D-Glucono-1,5-lactone 6-phosphate => 6-Phospho-D-gluconate. D-Glucono-1,5-lactone 6-phosphate + H2O <=> 6-Phospho-D-gluconate (R02035, EC 3.1.1.31). Catalysed by 6-phosphogluconolactonase: BS614_06145, BS614_16290.
3. 6-Phospho-D-gluconate => D-Ribulose 5-phosphate. 6-Phospho-D-gluconate + NADP+ <=> D-Ribulose 5-phosphate + CO2 + NADPH + H+ (R01528, EC 1.1.1.44). Catalysed by 6-phosphogluconate dehydrogenase: BS614_21795, BS614_23905, BS614_28635. Alternatively: 6-Phospho-D-gluconate + NAD+ <=> D-Ribulose 5-phosphate + CO2 + NADH + H+ (R10221, EC 1.1.1.343). Catalysed by 6-phosphogluconate dehydrogenase: BS614_21795, BS614_23905, BS614_28635.

Formaldehyde assimilation, ribulose monophosphate pathway (module M00345, complete in this genome):
1. D-Ribulose 5-phosphate + Formaldehyde <=> D-arabino-Hex-3-ulose 6-phosphate (R05338, EC 4.1.2.43). Catalysed by 3-hexulose-6-phosphate synthase: BS614_16300.
2. D-arabino-Hex-3-ulose 6-phosphate <=> D-Fructose 6-phosphate (R05339, EC 5.3.1.27). Catalysed by 6-phospho-3-hexuloisomerase: BS614_16305.
3. D-Fructose 6-phosphate => D-Fructose 1,6-bisphosphate. ATP + D-Fructose 6-phosphate <=> ADP + D-Fructose 1,6-bisphosphate (R00756, EC 2.7.1.11). Catalysed by 6-phosphofructokinase 1: BS614_14080.
4. D-Fructose 1,6-bisphosphate <=> D-Glyceraldehyde 3-phosphate. D-Fructose 1,6-bisphosphate <=> Glycerone phosphate + D-Glyceraldehyde 3-phosphate (R01068, EC 4.1.2.13). Catalysed by fructose-bisphosphate aldolase, class II: BS614_03635, BS614_05955.

Pentose phosphate pathway (Pentose phosphate cycle) (module M00004, partly present):
1. beta-D-Glucose 6-phosphate => D-Glucono-1,5-lactone 6-phosphate. Reaction R02736 (BS614_21805, BS614_28640, BS614_28840), as in step 1 of module M00006. Alternatively: Reaction R10907 (BS614_21805, BS614_28640, BS614_28840), as in step 1 of module M00006.
2. D-Glucono-1,5-lactone 6-phosphate => 6-Phospho-D-gluconate. Reaction R02035 (BS614_06145, BS614_16290), as in step 2 of module M00006.
3. 6-Phospho-D-gluconate => D-Ribulose 5-phosphate. Reaction R01528 (BS614_21795, BS614_23905, BS614_28635), as in step 3 of module M00006. Alternatively: Reaction R10221 (BS614_21795, BS614_23905, BS614_28635), as in step 3 of module M00006.
4. D-Ribulose 5-phosphate <=> D-Xylulose 5-phosphate (R01529, EC 5.1.3.1). Catalysed by ribulose-phosphate 3-epimerase: BS614_23645.
5. From the product of step 3: D-Ribulose 5-phosphate <=> D-Ribose 5-phosphate. Reaction R01056. No gene is listed for this step.
6. D-Ribose 5-phosphate + D-Xylulose 5-phosphate <=> Sedoheptulose 7-phosphate + D-Glyceraldehyde 3-phosphate. Sedoheptulose 7-phosphate + D-Glyceraldehyde 3-phosphate <=> D-Ribose 5-phosphate + D-Xylulose 5-phosphate (R01641, EC 2.2.1.1). Catalysed by transketolase: BS614_11070.
7. Sedoheptulose 7-phosphate + D-Glyceraldehyde 3-phosphate <=> D-Erythrose 4-phosphate + D-Fructose 6-phosphate (R08575, EC 2.2.1.2). Catalysed by transaldolase: BS614_21800, BS614_28630.
8. D-Erythrose 4-phosphate + D-Xylulose 5-phosphate <=> D-Fructose 6-phosphate + D-Glyceraldehyde 3-phosphate. D-Fructose 6-phosphate + D-Glyceraldehyde 3-phosphate <=> D-Erythrose 4-phosphate + D-Xylulose 5-phosphate (R01067, EC 2.2.1.1). Catalysed by transketolase: BS614_11070.
9. D-Fructose 6-phosphate <=> alpha-D-Glucose 6-phosphate. alpha-D-Glucose 6-phosphate <=> D-Fructose 6-phosphate (R13199, EC 5.3.1.9). Catalysed by glucose-6-phosphate isomerase: BS614_11080.
10. alpha-D-Glucose 6-phosphate <=> beta-D-Glucose 6-phosphate (R02739, EC 5.3.1.9). Catalysed by glucose-6-phosphate isomerase: BS614_11080.

Further reactions:
- 2-Dehydro-3-deoxy-6-phospho-D-gluconate <=> D-Glyceraldehyde 3-phosphate + Pyruvate (R05605, EC 4.1.2.14). Catalysed by 2-dehydro-3-deoxyphosphogluconate aldolase / (4S)-4-hydroxy-2-oxoglutarate aldolase: BS614_26875, BS614_29295.
- D-Ribose 5-phosphate <=> 5-Phospho-alpha-D-ribose 1-diphosphate. ATP + D-Ribose 5-phosphate <=> AMP + 5-Phospho-alpha-D-ribose 1-diphosphate (R01049, EC 2.7.6.1). Catalysed by ribose-phosphate pyrophosphokinase: BS614_03225, BS614_03830.
- 2-Dehydro-3-deoxy-D-gluconate => 2-Dehydro-3-deoxy-6-phospho-D-gluconate. ATP + 2-Dehydro-3-deoxy-D-gluconate <=> ADP + 2-Dehydro-3-deoxy-6-phospho-D-gluconate (R01541, EC 2.7.1.45). Catalysed by 2-dehydro-3-deoxygluconokinase: BS614_26880.
- D-Fructose 1,6-bisphosphate => D-Fructose 6-phosphate. D-Fructose 1,6-bisphosphate + H2O <=> D-Fructose 6-phosphate + Orthophosphate (R00762, EC 3.1.3.11). Catalysed by fructose-1,6-bisphosphatase II: BS614_20685; fructose-1,6-bisphosphatase III: BS614_19960.
- alpha-D-Glucose 6-phosphate <=> beta-D-Fructose 6-phosphate (R02740, EC 5.3.1.9). Catalysed by glucose-6-phosphate isomerase: BS614_11080.
- D-Gluconic acid => 6-Phospho-D-gluconate. ATP + D-Gluconic acid <=> ADP + 6-Phospho-D-gluconate (R01737, EC 2.7.1.12). Catalysed by gluconokinase: BS614_01215, BS614_03015.
- D-Ribose <=> D-Ribose 5-phosphate. ATP + D-Ribose <=> ADP + D-Ribose 5-phosphate (R01051, EC 2.7.1.15). Catalysed by ribokinase: BS614_03530, BS614_18465.
- alpha-D-Ribose 1-phosphate <=> D-Ribose 5-phosphate (R01057, EC 5.4.2.2, 5.4.2.7). Catalysed by phosphoglucomutase: BS614_00140; phosphopentomutase: BS614_20545.
- 2-Deoxy-D-ribose 1-phosphate <=> 2-Deoxy-D-ribose 5-phosphate (R02749, EC 5.4.2.7). Catalysed by phosphopentomutase: BS614_20545.
- 2-Deoxy-D-ribose 5-phosphate <=> D-Glyceraldehyde 3-phosphate. 2-Deoxy-D-ribose 5-phosphate <=> D-Glyceraldehyde 3-phosphate + Acetaldehyde (R01066, EC 4.1.2.4). Catalysed by deoxyribose-phosphate aldolase: BS614_20555.
- Deoxyribose <=> 2-Deoxy-D-ribose 5-phosphate. 2-Deoxy-D-ribose 5-phosphate + ADP <=> Deoxyribose + ATP (R02750, EC 2.7.1.15). Catalysed by ribokinase: BS614_03530, BS614_18465.

Modules complete in this genome:
- Formaldehyde assimilation, ribulose monophosphate pathway (M00345)
- PRPP biosynthesis, ribose-5P => PRPP (M00005)
- Pentose phosphate pathway, oxidative phase, glucose-6P => ribulose-5P (M00006)
- Galacturonate degradation, bacteria, galacturonate => pyruvate + glyceraldehyde-3P (M00631)
